Solute transport > primary active transport > V-type ATPase complex > peripheral V1 subcomplex > subunit G
Daucus carota, MapMan bin assignment (PLAZA 5.0)

Identifier: 24.1.1.2.7
Parent bin: Solute transport > primary active transport > V-type ATPase complex > peripheral V1 subcomplex

Genes assigned to this bin (2):
- DCAR_006442
- DCAR_028564
